Organism: Claveliimonas bilis c-25, genome GCF_020892095.1 (Clostridia); 6 of 6 orthologous groups of one pathway present.

- GdhA, Glutamate dehydrogenase (COG0334; EC 1.4.1.2;EC 1.4.1.4): EUBC25_RS01270 (WP_230106449.1, 444 aa)
- GlnA, Glutamine synthetase (COG0174; EC 6.3.1.2): EUBC25_RS13505 (WP_230106002.1, 407 aa)
- GltB1, Glutamate synthase domain 1 (COG0067; EC 1.4.1.13): EUBC25_RS13490 (WP_230105999.1, 1506 aa)
- GltB2, Glutamate synthase domain 2 (COG0069; EC 1.4.1.13): EUBC25_RS13490 (WP_230105999.1, 1506 aa)
- GltB3, Glutamate synthase domain 3 (COG0070; EC 1.4.1.13): EUBC25_RS13490 (WP_230105999.1, 1506 aa)
- GltD, NADPH-dependent glutamate synthase small chain (COG0493; EC 1.4.1.13): EUBC25_RS00125 (WP_230106236.1, 462 aa), EUBC25_RS10235 (WP_230105386.1, 610 aa), EUBC25_RS12790 (WP_230105869.1, 640 aa), EUBC25_RS13485 (WP_230105998.1, 484 aa)

Pathway or system: Glutamine biosynthesis.
